Organism: Arabidopsis thaliana
Source: MapMan bin assignment (PLAZA 5.0)

Genes assigned to this bin (1):
- SBPASE (sedoheptulose-bisphosphatase)

MapMan bin: Photosynthesis > calvin cycle > sedoheptulose-1,7-bisphosphatase
Identifier: 1.2.8
Parent bin: Photosynthesis > calvin cycle
